MapMan bin: Chromatin organisation > chromatin structure > structure modulation > regulatory factor (DEK)
Species: Erigeron canadensis
Database: MapMan bin assignment (PLAZA 5.0)
Identifier: 12.1.4.1
Parent bin: Chromatin organisation > chromatin structure > structure modulation

Genes assigned to this bin (5):
ECA232G3722 ECA238G1299 ECA240G1088 ECA246G3856 ECA246G4200
